One subsystem of Path2Models BMID000000140665, a genome-scale metabolic model of Clavispora lusitaniae (strain ATCC 42720): 1 reaction and 1 gene.
The model assigns no subsystems; reactions are grouped by the KEGG pathway of their KEGG reaction, so a group may be only a fragment of its pathway. Arrows are two-way because the pipeline did not curate directions.

- H2O + dTDP-4-dehydro-6-deoxy-alpha-D-glucose <=> dTDP-alpha-D-glucose in the intracellular. dTDPglucose 4,6-hydro-lyase (EC 4.2.1.46), encoded by CLUG_02291.

Subsystem: Polyketide sugar unit biosynthesis